Organism: Syntrophomonas wolfei subsp. wolfei str. Goettingen G311. Proteins placed by automatic annotation (unreviewed entries).

Member: N-acetylglucosaminyldiphosphoundecaprenol N-acetyl-beta-D-mannosaminyltransferase (EC 2.4.1.187). Genes: Swol_2372 (Q0AUE3)
  UDP-N-acetyl-alpha-D-mannosamine + N-acetyl-alpha-D-glucosaminyl-di-trans,octa-cis-undecaprenyl diphosphate = N-acetyl-beta-D-mannosaminyl-(1->4)-N-acetyl-alpha-D-glucosaminyl di-trans,octa-cis-undecaprenyl diphosphate + UDP + H(+) [RHEA:16053]

Pathway: teichoic acid biosynthesis (cell wall biogenesis) in Syntrophomonas wolfei subsp. wolfei str. Goettingen G311.
